2-deoxy-D-ribose 1-phosphate degradation in Amphiprion percula

Class: Carbohydrate degradation. Proteins placed by automatic annotation (unreviewed entries).

Sub-pathway: D-glyceraldehyde 3-phosphate and acetaldehyde from 2-deoxy-alpha-D-ribose 1-phosphate
Step 2 of 2: deoxyribose-phosphate aldolase (EC 4.1.2.4). Genes: ENSAPEG00000001104.1 (A0A3P8RLZ4)
  2-deoxy-D-ribose 5-phosphate = D-glyceraldehyde 3-phosphate + acetaldehyde [RHEA:12821]
